# Phosphotransferase system (PTS) - Bradyrhizobium ontarionense
KEGG pathway boy02060
Organism: Bradyrhizobium ontarionense (Prokaryotes > Bacteria > Alphaproteobacteria > Bradyrhizobium)
Projected from a reference pathway through KEGG orthologs, so not all of it need apply to this organism.
Only part of this genome's gene assignments is listed here.
Class: Environmental Information Processing > Membrane transport

[Interactions and regulation (reference wiring, genes placed by orthology)]
  Nitrogen is linked to ptsN (relation type not given).

[Genes]
  ptsN (LQG66_22710): nitrogen PTS system EIIA component [K02806; EC 2.7.1.-]
  ptsP (LQG66_02080): phosphoenolpyruvate-protein phosphotransferase (PTS system enzyme I) [K08483; EC 2.7.3.9]
  ptsP (LQG66_24350): phosphotransferase system, enzyme I, PtsP [K08484; EC 2.7.3.9]
